Gut microbiome atlas model msp_0400: Riboflavin metabolism
Organism: unclassified Ruminococcaceae (metagenomic species pangenome msp_0400)
5 reactions.
The model file names no subsystems; reactions are grouped by the subsystem or pathway that their identifiers have in BiGG, VMH, KEGG or MetaCyc, so a group may be only a fragment of its pathway.

reaction | equation | compartment | EC | gene rule | PMID
rxn05039: pyrimidine phosphatase | H2O + 5-Amino-6--5-phosphoribitylaminouracil => Phosphate + H+ + 4--1-D-Ribitylamino-5-aminouracil | cytosol | 3.1.3.- | - | -
rxn03080: 6,7-Dimethyl-8-(1-D-ribityl)lumazine:6,7-dimethyl-8-(1-D-ribityl) | 4--1-D-Ribitylamino-5-aminouracil + 3-4-dihydroxy-2-butanone4-phosphate <=> 2 H2O + Phosphate + H+ + 6-7-Dimethyl-8--1-D-ribityllumazine | cytosol | 2.5.1.9 | - | -
rxn00122: ATP:FMN adenylyltransferase | ATP + FMN => PPi + FAD | cytosol | 2.7.7.2 | - | -
rxn00391: Riboflavin-5-phosphate phosphohydrolase (acid optimum) | H2O + FMN => Phosphate + H+ + Riboflavin | cytosol | 3.1.3.2 | - | -
rxn00392: ATP:riboflavin 5'-phosphotransferase | ATP + Riboflavin => ADP + FMN | cytosol | 2.7.1.26 | - | -